# Pavir.4KG050200 targets (part 12 of 15)

Organism: Panicum virgatum
Source: PlantRegMap

Genes with the motif in their promoter, continued:
Pavir.8KG365200, Pavir.8KG365400, Pavir.8KG365500, Pavir.8KG366100, Pavir.8KG366200, Pavir.8KG366900, Pavir.8KG367100, Pavir.8KG367800, Pavir.8KG367900, Pavir.8KG368100, Pavir.8KG369000, Pavir.8KG369300, Pavir.8KG370300, Pavir.8KG370900, Pavir.8KG371100, Pavir.8KG371200, Pavir.8KG373000, Pavir.8KG373200, Pavir.8KG373300, Pavir.8KG373400, Pavir.8KG373500, Pavir.8KG375300, Pavir.8KG376000, Pavir.8KG376500, Pavir.8KG376700,
Pavir.8KG376900, Pavir.8KG377400, Pavir.8KG377500, Pavir.8KG377600, Pavir.8KG379900, Pavir.8KG380100, Pavir.8KG381100, Pavir.8KG381200, Pavir.8KG381500, Pavir.8KG381700, Pavir.8KG382400, Pavir.8KG383100, Pavir.8KG384300, Pavir.8KG384400, Pavir.8KG384800, Pavir.8KG385000, Pavir.8KG385400, Pavir.8KG386000, Pavir.8KG386600, Pavir.8KG386700, Pavir.8KG386900, Pavir.8KG387200, Pavir.8KG387600, Pavir.8KG388900, Pavir.8KG389300,
Pavir.8KG390500, Pavir.8KG390900, Pavir.8KG391000, Pavir.8KG391600, Pavir.8KG391700, Pavir.8KG392400, Pavir.8KG392600, Pavir.8KG392700, Pavir.8KG394600, Pavir.8KG395200, Pavir.8KG395300, Pavir.8KG395600, Pavir.8KG395700, Pavir.8KG395800, Pavir.8KG396300, Pavir.8KG396700, Pavir.8KG397000, Pavir.8KG399200, Pavir.8KG399700, Pavir.8KG399900, Pavir.8KG400100, Pavir.8NG001700, Pavir.8NG001800, Pavir.8NG002000, Pavir.8NG003000,
Pavir.8NG003100, Pavir.8NG003900, Pavir.8NG004100, Pavir.8NG004200, Pavir.8NG004600, Pavir.8NG006200, Pavir.8NG006300, Pavir.8NG007000, Pavir.8NG007100, Pavir.8NG007300, Pavir.8NG008700, Pavir.8NG008800, Pavir.8NG008900, Pavir.8NG009000, Pavir.8NG009200, Pavir.8NG009300, Pavir.8NG009500, Pavir.8NG009600, Pavir.8NG009700, Pavir.8NG009800, Pavir.8NG009900, Pavir.8NG010200, Pavir.8NG010300, Pavir.8NG011000, Pavir.8NG011300,
Pavir.8NG011500, Pavir.8NG011600, Pavir.8NG012700, Pavir.8NG014300, Pavir.8NG014800, Pavir.8NG015100, Pavir.8NG015200, Pavir.8NG016200, Pavir.8NG016400, Pavir.8NG016600, Pavir.8NG017700, Pavir.8NG017800, Pavir.8NG018700, Pavir.8NG018800, Pavir.8NG019100, Pavir.8NG019700, Pavir.8NG019900, Pavir.8NG020000, Pavir.8NG020100, Pavir.8NG020900, Pavir.8NG021200, Pavir.8NG021300, Pavir.8NG021400, Pavir.8NG021900, Pavir.8NG022100,
Pavir.8NG022500, Pavir.8NG022900, Pavir.8NG023000, Pavir.8NG023300, Pavir.8NG023500, Pavir.8NG025000, Pavir.8NG025200, Pavir.8NG025500, Pavir.8NG025700, Pavir.8NG025800, Pavir.8NG026600, Pavir.8NG027600, Pavir.8NG029400, Pavir.8NG029600, Pavir.8NG030300, Pavir.8NG030700, Pavir.8NG032100, Pavir.8NG032200, Pavir.8NG032800, Pavir.8NG032900, Pavir.8NG033000, Pavir.8NG033900, Pavir.8NG034100, Pavir.8NG034300, Pavir.8NG034400,
Pavir.8NG034700, Pavir.8NG036400, Pavir.8NG036900, Pavir.8NG037000, Pavir.8NG038100, Pavir.8NG039400, Pavir.8NG040400, Pavir.8NG040700, Pavir.8NG040900, Pavir.8NG041000, Pavir.8NG041500, Pavir.8NG041700, Pavir.8NG041800, Pavir.8NG042700, Pavir.8NG043400, Pavir.8NG043500, Pavir.8NG043800, Pavir.8NG044300, Pavir.8NG044400, Pavir.8NG044500, Pavir.8NG044600, Pavir.8NG045700, Pavir.8NG046100, Pavir.8NG046300, Pavir.8NG047500,
Pavir.8NG048400, Pavir.8NG048700, Pavir.8NG048900, Pavir.8NG050300, Pavir.8NG050400, Pavir.8NG050600, Pavir.8NG051200, Pavir.8NG052800, Pavir.8NG053100, Pavir.8NG053200, Pavir.8NG053500, Pavir.8NG054300, Pavir.8NG054400, Pavir.8NG054800, Pavir.8NG057200, Pavir.8NG058600, Pavir.8NG059200, Pavir.8NG059500, Pavir.8NG059800, Pavir.8NG060400, Pavir.8NG060700, Pavir.8NG061100, Pavir.8NG061200, Pavir.8NG061700, Pavir.8NG062700,
Pavir.8NG063500, Pavir.8NG063900, Pavir.8NG064000, Pavir.8NG064300, Pavir.8NG064400, Pavir.8NG066200, Pavir.8NG066700, Pavir.8NG066900, Pavir.8NG067600, Pavir.8NG067800, Pavir.8NG068000, Pavir.8NG068200, Pavir.8NG069700, Pavir.8NG069900, Pavir.8NG070500, Pavir.8NG070600, Pavir.8NG070900, Pavir.8NG071400, Pavir.8NG072000, Pavir.8NG072200, Pavir.8NG072300, Pavir.8NG072700, Pavir.8NG073300, Pavir.8NG073400, Pavir.8NG073500,
Pavir.8NG073800, Pavir.8NG073900, Pavir.8NG074200, Pavir.8NG074700, Pavir.8NG075600, Pavir.8NG075700, Pavir.8NG075900, Pavir.8NG076200, Pavir.8NG077400, Pavir.8NG077500, Pavir.8NG078400, Pavir.8NG080600, Pavir.8NG080800, Pavir.8NG082200, Pavir.8NG083600, Pavir.8NG083800, Pavir.8NG084100, Pavir.8NG085300, Pavir.8NG085400, Pavir.8NG085600, Pavir.8NG086800, Pavir.8NG087500, Pavir.8NG088300, Pavir.8NG088700, Pavir.8NG089300,
Pavir.8NG089700, Pavir.8NG090400, Pavir.8NG090600, Pavir.8NG091000, Pavir.8NG091600, Pavir.8NG091800, Pavir.8NG092400, Pavir.8NG092600, Pavir.8NG092700, Pavir.8NG093000, Pavir.8NG093100, Pavir.8NG093200, Pavir.8NG095900, Pavir.8NG096600, Pavir.8NG096700, Pavir.8NG097300, Pavir.8NG098100, Pavir.8NG098500, Pavir.8NG099300, Pavir.8NG099600, Pavir.8NG099700, Pavir.8NG100200, Pavir.8NG100500, Pavir.8NG101100, Pavir.8NG102500,
Pavir.8NG103000, Pavir.8NG103600, Pavir.8NG105100, Pavir.8NG105900, Pavir.8NG106600, Pavir.8NG107000, Pavir.8NG109000, Pavir.8NG109100, Pavir.8NG109500, Pavir.8NG109700, Pavir.8NG109800, Pavir.8NG111100, Pavir.8NG111600, Pavir.8NG112000, Pavir.8NG112100, Pavir.8NG112600, Pavir.8NG112700, Pavir.8NG113300, Pavir.8NG113400, Pavir.8NG113700, Pavir.8NG114200, Pavir.8NG115000, Pavir.8NG115200, Pavir.8NG115600, Pavir.8NG115700,
Pavir.8NG115800, Pavir.8NG116400, Pavir.8NG116800, Pavir.8NG116900, Pavir.8NG117400, Pavir.8NG117500, Pavir.8NG117800, Pavir.8NG118300, Pavir.8NG118800, Pavir.8NG120000, Pavir.8NG120300, Pavir.8NG120900, Pavir.8NG123500, Pavir.8NG123600, Pavir.8NG124100, Pavir.8NG125000, Pavir.8NG125100, Pavir.8NG125200, Pavir.8NG125300, Pavir.8NG125900, Pavir.8NG126200, Pavir.8NG127000, Pavir.8NG127800, Pavir.8NG128100, Pavir.8NG128500,
Pavir.8NG128800, Pavir.8NG129000, Pavir.8NG129100, Pavir.8NG129200, Pavir.8NG129400, Pavir.8NG129500, Pavir.8NG129700, Pavir.8NG130400, Pavir.8NG130800, Pavir.8NG131900, Pavir.8NG132100, Pavir.8NG132800, Pavir.8NG132900, Pavir.8NG133000, Pavir.8NG134800, Pavir.8NG135400, Pavir.8NG135800, Pavir.8NG135900, Pavir.8NG136000, Pavir.8NG136200, Pavir.8NG137200, Pavir.8NG139000, Pavir.8NG139500, Pavir.8NG139600, Pavir.8NG139700,
Pavir.8NG140100, Pavir.8NG140900, Pavir.8NG141000, Pavir.8NG141800, Pavir.8NG141900, Pavir.8NG142100, Pavir.8NG143400, Pavir.8NG143500, Pavir.8NG143900, Pavir.8NG144700, Pavir.8NG144800, Pavir.8NG147100, Pavir.8NG148200, Pavir.8NG148300, Pavir.8NG149200, Pavir.8NG149400, Pavir.8NG149700, Pavir.8NG150400, Pavir.8NG150800, Pavir.8NG152300, Pavir.8NG152400, Pavir.8NG152800, Pavir.8NG153000, Pavir.8NG153200, Pavir.8NG153700,
Pavir.8NG155100, Pavir.8NG155900, Pavir.8NG156000, Pavir.8NG156800, Pavir.8NG157000, Pavir.8NG157400, Pavir.8NG158500, Pavir.8NG158800, Pavir.8NG159700, Pavir.8NG160400, Pavir.8NG160500, Pavir.8NG160600, Pavir.8NG161700, Pavir.8NG164500, Pavir.8NG164900, Pavir.8NG165000, Pavir.8NG165200, Pavir.8NG165600, Pavir.8NG165700, Pavir.8NG166700, Pavir.8NG167100, Pavir.8NG167200, Pavir.8NG167400, Pavir.8NG168300, Pavir.8NG169400,
Pavir.8NG169900, Pavir.8NG170000, Pavir.8NG170300, Pavir.8NG171400, Pavir.8NG172100, Pavir.8NG173100, Pavir.8NG174400, Pavir.8NG175100, Pavir.8NG175300, Pavir.8NG175800, Pavir.8NG176100, Pavir.8NG176500, Pavir.8NG177000, Pavir.8NG177700, Pavir.8NG178900, Pavir.8NG180500, Pavir.8NG181800, Pavir.8NG182100, Pavir.8NG182200, Pavir.8NG182300, Pavir.8NG182800, Pavir.8NG183000, Pavir.8NG183100, Pavir.8NG183700, Pavir.8NG184400,
Pavir.8NG184900, Pavir.8NG188000, Pavir.8NG188400, Pavir.8NG188500, Pavir.8NG189200, Pavir.8NG189600, Pavir.8NG190100, Pavir.8NG190600, Pavir.8NG191200, Pavir.8NG191400, Pavir.8NG191500, Pavir.8NG191700, Pavir.8NG192100, Pavir.8NG192400, Pavir.8NG192800, Pavir.8NG193700, Pavir.8NG193900, Pavir.8NG194100, Pavir.8NG194500, Pavir.8NG195100, Pavir.8NG195300, Pavir.8NG196000, Pavir.8NG196500, Pavir.8NG197800, Pavir.8NG197900,
Pavir.8NG198600, Pavir.8NG198900, Pavir.8NG199100, Pavir.8NG199200, Pavir.8NG199300, Pavir.8NG199900, Pavir.8NG200100, Pavir.8NG201100, Pavir.8NG201900, Pavir.8NG202300, Pavir.8NG202800, Pavir.8NG203300, Pavir.8NG203900, Pavir.8NG204000, Pavir.8NG205800, Pavir.8NG206000, Pavir.8NG206500, Pavir.8NG207000, Pavir.8NG207100, Pavir.8NG207500, Pavir.8NG207700, Pavir.8NG208000, Pavir.8NG208300, Pavir.8NG209600, Pavir.8NG209800,
Pavir.8NG209900, Pavir.8NG211500, Pavir.8NG211900, Pavir.8NG212300, Pavir.8NG212800, Pavir.8NG213600, Pavir.8NG213700, Pavir.8NG214200, Pavir.8NG215300, Pavir.8NG215500, Pavir.8NG215600, Pavir.8NG216400, Pavir.8NG216700, Pavir.8NG216800, Pavir.8NG217000, Pavir.8NG217400, Pavir.8NG217600, Pavir.8NG218400, Pavir.8NG218900, Pavir.8NG219800, Pavir.8NG220400, Pavir.8NG222000, Pavir.8NG222300, Pavir.8NG222600, Pavir.8NG222800,
Pavir.8NG223300, Pavir.8NG223400, Pavir.8NG223700, Pavir.8NG223900, Pavir.8NG224000, Pavir.8NG224300, Pavir.8NG225900, Pavir.8NG226400, Pavir.8NG227700, Pavir.8NG228100, Pavir.8NG228600, Pavir.8NG230200, Pavir.8NG230300, Pavir.8NG231000, Pavir.8NG231100, Pavir.8NG232500, Pavir.8NG233000, Pavir.8NG233800, Pavir.8NG234900, Pavir.8NG236000, Pavir.8NG236500, Pavir.8NG236600, Pavir.8NG237100, Pavir.8NG237300, Pavir.8NG237600,
Pavir.8NG237800, Pavir.8NG238000, Pavir.8NG240000, Pavir.8NG240200, Pavir.8NG240300, Pavir.8NG241200, Pavir.8NG242800, Pavir.8NG243800, Pavir.8NG243900, Pavir.8NG244300, Pavir.8NG244500, Pavir.8NG245300, Pavir.8NG245400, Pavir.8NG245500, Pavir.8NG245900, Pavir.8NG246800, Pavir.8NG247400, Pavir.8NG247800, Pavir.8NG248300, Pavir.8NG248500, Pavir.8NG249400, Pavir.8NG249600, Pavir.8NG249900, Pavir.8NG250100, Pavir.8NG250200,
Pavir.8NG250400, Pavir.8NG250600, Pavir.8NG251700, Pavir.8NG251800, Pavir.8NG252200, Pavir.8NG253400, Pavir.8NG253700, Pavir.8NG254200, Pavir.8NG254800, Pavir.8NG255400, Pavir.8NG256000, Pavir.8NG256400, Pavir.8NG256500, Pavir.8NG256900, Pavir.8NG257900, Pavir.8NG259300, Pavir.8NG259900, Pavir.8NG260600, Pavir.8NG260900, Pavir.8NG262100, Pavir.8NG263000, Pavir.8NG264000, Pavir.8NG264100, Pavir.8NG264300, Pavir.8NG264400,
Pavir.8NG264700, Pavir.8NG265500, Pavir.8NG265600, Pavir.8NG266400, Pavir.8NG266700, Pavir.8NG267300, Pavir.8NG267600, Pavir.8NG267700, Pavir.8NG268200, Pavir.8NG268300, Pavir.8NG268800, Pavir.8NG270100, Pavir.8NG271100, Pavir.8NG271400, Pavir.8NG271600, Pavir.8NG271800, Pavir.8NG272100, Pavir.8NG272200, Pavir.8NG272500, Pavir.8NG273400, Pavir.8NG273500, Pavir.8NG273600, Pavir.8NG274400, Pavir.8NG274900, Pavir.8NG275100,
Pavir.8NG275500, Pavir.8NG275800, Pavir.8NG275900, Pavir.8NG276000, Pavir.8NG276100, Pavir.8NG277300, Pavir.8NG277400, Pavir.8NG277800, Pavir.8NG277900, Pavir.8NG278100, Pavir.8NG279100, Pavir.8NG279300, Pavir.8NG279400, Pavir.8NG279500, Pavir.8NG279700, Pavir.8NG280000, Pavir.8NG280100, Pavir.8NG280800, Pavir.8NG280900, Pavir.8NG281700, Pavir.8NG281800, Pavir.8NG281900, Pavir.8NG282000, Pavir.8NG283200, Pavir.8NG283500,
Pavir.8NG283900, Pavir.8NG284200, Pavir.8NG284500, Pavir.8NG285000, Pavir.8NG285100, Pavir.8NG285400, Pavir.8NG285600, Pavir.8NG285800, Pavir.8NG286900, Pavir.8NG288600, Pavir.8NG289700, Pavir.8NG291600, Pavir.8NG293200, Pavir.8NG294900, Pavir.8NG295000, Pavir.8NG295100, Pavir.8NG295900, Pavir.8NG296800, Pavir.8NG297600, Pavir.8NG298000, Pavir.8NG298300, Pavir.8NG299200, Pavir.8NG300500, Pavir.8NG300900, Pavir.8NG301400,
Pavir.8NG301700, Pavir.8NG302300, Pavir.8NG304000, Pavir.8NG304700, Pavir.8NG304900, Pavir.8NG305700, Pavir.8NG306300, Pavir.8NG307300, Pavir.8NG307800, Pavir.8NG308000, Pavir.8NG308100, Pavir.8NG308200, Pavir.8NG308700, Pavir.8NG309100, Pavir.8NG309200, Pavir.8NG309300, Pavir.8NG310000, Pavir.8NG310100, Pavir.8NG310900, Pavir.8NG311200, Pavir.8NG311400, Pavir.8NG313400, Pavir.8NG313700, Pavir.8NG313900, Pavir.8NG314500,
Pavir.8NG315300, Pavir.8NG315400, Pavir.8NG315700, Pavir.8NG316900, Pavir.8NG317600, Pavir.8NG318000, Pavir.8NG318100, Pavir.8NG319200, Pavir.8NG320200, Pavir.8NG320300, Pavir.8NG320700, Pavir.8NG321900, Pavir.8NG322500, Pavir.8NG322600, Pavir.8NG323600, Pavir.8NG324200, Pavir.8NG325400, Pavir.8NG326100, Pavir.8NG326200, Pavir.8NG326600, Pavir.8NG326700, Pavir.8NG326900, Pavir.8NG327000, Pavir.8NG327200, Pavir.8NG327400,
Pavir.8NG330300, Pavir.8NG331100, Pavir.8NG331200, Pavir.8NG331900, Pavir.8NG333400, Pavir.8NG333500, Pavir.8NG333700, Pavir.8NG335600, Pavir.8NG336000, Pavir.8NG336300, Pavir.8NG336800, Pavir.8NG337600, Pavir.8NG338300, Pavir.8NG339000, Pavir.8NG339100, Pavir.8NG339200, Pavir.8NG339300, Pavir.8NG339400, Pavir.8NG339600, Pavir.8NG339700, Pavir.8NG339800, Pavir.8NG339900, Pavir.8NG340800, Pavir.8NG341400, Pavir.8NG342000,
Pavir.8NG342100, Pavir.8NG342400, Pavir.8NG343000, Pavir.8NG343300, Pavir.8NG344700, Pavir.8NG345500, Pavir.8NG346100, Pavir.8NG346600, Pavir.8NG348200, Pavir.8NG348800, Pavir.8NG348900, Pavir.8NG349400, Pavir.8NG352400, Pavir.8NG352500, Pavir.8NG352800, Pavir.8NG353000, Pavir.8NG353100, Pavir.8NG353400, Pavir.8NG353500, Pavir.8NG354300, Pavir.8NG354600, Pavir.8NG355100, Pavir.8NG356400, Pavir.9KG000600, Pavir.9KG000800,
Pavir.9KG001100, Pavir.9KG001500, Pavir.9KG002000, Pavir.9KG002700, Pavir.9KG003000, Pavir.9KG004200, Pavir.9KG004600, Pavir.9KG005100, Pavir.9KG005200, Pavir.9KG006200, Pavir.9KG006700, Pavir.9KG006800, Pavir.9KG008300, Pavir.9KG008500, Pavir.9KG008700, Pavir.9KG009100, Pavir.9KG009400, Pavir.9KG009500, Pavir.9KG010200, Pavir.9KG010400, Pavir.9KG010500, Pavir.9KG011200, Pavir.9KG011300, Pavir.9KG011400, Pavir.9KG011500,
Pavir.9KG011800, Pavir.9KG012000, Pavir.9KG013200, Pavir.9KG013700, Pavir.9KG014400, Pavir.9KG014700, Pavir.9KG015600, Pavir.9KG015700, Pavir.9KG016000, Pavir.9KG016200, Pavir.9KG016300, Pavir.9KG016700, Pavir.9KG017000, Pavir.9KG017200, Pavir.9KG017300, Pavir.9KG017400, Pavir.9KG017600, Pavir.9KG017700, Pavir.9KG018400, Pavir.9KG019000, Pavir.9KG019100, Pavir.9KG019200, Pavir.9KG020000, Pavir.9KG020100, Pavir.9KG020200,
Pavir.9KG020300, Pavir.9KG020400, Pavir.9KG020600, Pavir.9KG020700, Pavir.9KG020800, Pavir.9KG021700, Pavir.9KG022600, Pavir.9KG022900, Pavir.9KG023400, Pavir.9KG023700, Pavir.9KG024200, Pavir.9KG024800, Pavir.9KG025000, Pavir.9KG025100, Pavir.9KG025200, Pavir.9KG025500, Pavir.9KG026000, Pavir.9KG026200, Pavir.9KG026500, Pavir.9KG026600, Pavir.9KG026700, Pavir.9KG026900, Pavir.9KG027600, Pavir.9KG028000, Pavir.9KG028600,
Pavir.9KG028800, Pavir.9KG029600, Pavir.9KG029700, Pavir.9KG029900, Pavir.9KG030000, Pavir.9KG030300, Pavir.9KG031200, Pavir.9KG031300, Pavir.9KG031500, Pavir.9KG031900, Pavir.9KG032100, Pavir.9KG033300, Pavir.9KG033400, Pavir.9KG033700, Pavir.9KG034800, Pavir.9KG035000, Pavir.9KG035500, Pavir.9KG036000, Pavir.9KG036400, Pavir.9KG036900, Pavir.9KG037100, Pavir.9KG038000, Pavir.9KG038100, Pavir.9KG038200, Pavir.9KG038300,
Pavir.9KG038400, Pavir.9KG038600, Pavir.9KG038700, Pavir.9KG038800, Pavir.9KG039300, Pavir.9KG040400, Pavir.9KG040600, Pavir.9KG040800, Pavir.9KG040900, Pavir.9KG041200, Pavir.9KG041300, Pavir.9KG041800, Pavir.9KG042400, Pavir.9KG042500, Pavir.9KG043000, Pavir.9KG043500, Pavir.9KG043700, Pavir.9KG043800, Pavir.9KG044700, Pavir.9KG047700, Pavir.9KG047900, Pavir.9KG048100, Pavir.9KG048600, Pavir.9KG048700, Pavir.9KG048900,
Pavir.9KG049100, Pavir.9KG049700, Pavir.9KG049800, Pavir.9KG050300, Pavir.9KG050600, Pavir.9KG050700, Pavir.9KG050800, Pavir.9KG050900, Pavir.9KG052300, Pavir.9KG052400, Pavir.9KG053000, Pavir.9KG053200, Pavir.9KG053500, Pavir.9KG055300, Pavir.9KG055400, Pavir.9KG055600, Pavir.9KG056000, Pavir.9KG056300, Pavir.9KG056400, Pavir.9KG057100, Pavir.9KG057400, Pavir.9KG058300, Pavir.9KG059000, Pavir.9KG059600, Pavir.9KG059900,
Pavir.9KG060100, Pavir.9KG061100, Pavir.9KG061200, Pavir.9KG061300, Pavir.9KG061600, Pavir.9KG062500, Pavir.9KG062700, Pavir.9KG063200, Pavir.9KG064400, Pavir.9KG064600, Pavir.9KG065400, Pavir.9KG065500, Pavir.9KG065600, Pavir.9KG065700, Pavir.9KG066300, Pavir.9KG066400, Pavir.9KG066600, Pavir.9KG067100, Pavir.9KG067200, Pavir.9KG067600, Pavir.9KG068100, Pavir.9KG068500, Pavir.9KG068800, Pavir.9KG068900, Pavir.9KG069200,
Pavir.9KG069400, Pavir.9KG069900, Pavir.9KG071100, Pavir.9KG071400, Pavir.9KG071500, Pavir.9KG071800, Pavir.9KG072200, Pavir.9KG072800, Pavir.9KG073000, Pavir.9KG073100, Pavir.9KG073700, Pavir.9KG074200, Pavir.9KG074300, Pavir.9KG074400, Pavir.9KG075000, Pavir.9KG075100, Pavir.9KG075500, Pavir.9KG075600, Pavir.9KG075800, Pavir.9KG076000, Pavir.9KG076100, Pavir.9KG077500, Pavir.9KG077900, Pavir.9KG078100, Pavir.9KG078300,
Pavir.9KG078800, Pavir.9KG078900, Pavir.9KG079400, Pavir.9KG079600, Pavir.9KG079700, Pavir.9KG080200, Pavir.9KG081400, Pavir.9KG081500, Pavir.9KG081900, Pavir.9KG082500, Pavir.9KG082900, Pavir.9KG083000, Pavir.9KG083400, Pavir.9KG083800, Pavir.9KG084100, Pavir.9KG084400, Pavir.9KG084500, Pavir.9KG084600, Pavir.9KG085400, Pavir.9KG086100, Pavir.9KG086200, Pavir.9KG086400, Pavir.9KG086600, Pavir.9KG086700, Pavir.9KG086800,
Pavir.9KG087100, Pavir.9KG087500, Pavir.9KG087900, Pavir.9KG088300, Pavir.9KG088700, Pavir.9KG088900, Pavir.9KG089400, Pavir.9KG089900, Pavir.9KG090300, Pavir.9KG091900, Pavir.9KG092000, Pavir.9KG092400, Pavir.9KG092900, Pavir.9KG093200, Pavir.9KG093400, Pavir.9KG093500, Pavir.9KG093800, Pavir.9KG094100, Pavir.9KG094500, Pavir.9KG094600, Pavir.9KG095000, Pavir.9KG095100, Pavir.9KG095900, Pavir.9KG096900, Pavir.9KG097100,
Pavir.9KG097300, Pavir.9KG097800, Pavir.9KG098000, Pavir.9KG098300, Pavir.9KG098400, Pavir.9KG098600, Pavir.9KG098700, Pavir.9KG099100, Pavir.9KG099200, Pavir.9KG099500, Pavir.9KG099600, Pavir.9KG099700, Pavir.9KG099900, Pavir.9KG101700, Pavir.9KG101900, Pavir.9KG103000, Pavir.9KG103100, Pavir.9KG103500, Pavir.9KG103700, Pavir.9KG103800, Pavir.9KG104200, Pavir.9KG104800, Pavir.9KG105400, Pavir.9KG105800, Pavir.9KG106700,
Pavir.9KG107200, Pavir.9KG107400, Pavir.9KG107900, Pavir.9KG108200, Pavir.9KG108300, Pavir.9KG108400, Pavir.9KG108800, Pavir.9KG108900, Pavir.9KG109400, Pavir.9KG111500, Pavir.9KG111600, Pavir.9KG111700, Pavir.9KG112400, Pavir.9KG112500, Pavir.9KG113800, Pavir.9KG113900, Pavir.9KG114000, Pavir.9KG114400, Pavir.9KG114600, Pavir.9KG115200, Pavir.9KG115800, Pavir.9KG115900, Pavir.9KG116000, Pavir.9KG116100, Pavir.9KG116400,
Pavir.9KG117800, Pavir.9KG117900, Pavir.9KG118000, Pavir.9KG118400, Pavir.9KG119100, Pavir.9KG119200, Pavir.9KG119300, Pavir.9KG119700, Pavir.9KG120500, Pavir.9KG121000, Pavir.9KG121300, Pavir.9KG121800, Pavir.9KG122500, Pavir.9KG122900, Pavir.9KG123000, Pavir.9KG123800, Pavir.9KG123900, Pavir.9KG124100, Pavir.9KG124600, Pavir.9KG124700, Pavir.9KG125400, Pavir.9KG125500, Pavir.9KG125700, Pavir.9KG125900, Pavir.9KG126000,
Pavir.9KG126700, Pavir.9KG126900, Pavir.9KG127200, Pavir.9KG129000, Pavir.9KG129300, Pavir.9KG129500, Pavir.9KG130000, Pavir.9KG130200, Pavir.9KG130700, Pavir.9KG130800, Pavir.9KG131800, Pavir.9KG132300, Pavir.9KG132400, Pavir.9KG132900, Pavir.9KG134200, Pavir.9KG134600, Pavir.9KG134800, Pavir.9KG135000, Pavir.9KG135300, Pavir.9KG135500, Pavir.9KG135700, Pavir.9KG136400, Pavir.9KG136900, Pavir.9KG137200, Pavir.9KG137300,
Pavir.9KG137400, Pavir.9KG137700, Pavir.9KG138300, Pavir.9KG138600, Pavir.9KG139300, Pavir.9KG139400, Pavir.9KG139500, Pavir.9KG139600, Pavir.9KG140100, Pavir.9KG140200, Pavir.9KG140300, Pavir.9KG140800, Pavir.9KG141300, Pavir.9KG142400, Pavir.9KG142500, Pavir.9KG142700, Pavir.9KG143200, Pavir.9KG143400, Pavir.9KG143700, Pavir.9KG144000, Pavir.9KG145100, Pavir.9KG146200, Pavir.9KG146500, Pavir.9KG147800, Pavir.9KG148200,
Pavir.9KG148400, Pavir.9KG148500, Pavir.9KG148900, Pavir.9KG149000, Pavir.9KG149500, Pavir.9KG149800, Pavir.9KG150300, Pavir.9KG151300, Pavir.9KG151400, Pavir.9KG151800, Pavir.9KG152400, Pavir.9KG153300, Pavir.9KG153800, Pavir.9KG154000, Pavir.9KG154100, Pavir.9KG154500, Pavir.9KG155200, Pavir.9KG155500, Pavir.9KG155600, Pavir.9KG155900, Pavir.9KG156000, Pavir.9KG156300, Pavir.9KG156400, Pavir.9KG156600, Pavir.9KG157400,
Pavir.9KG158000, Pavir.9KG158200, Pavir.9KG158500, Pavir.9KG158900, Pavir.9KG159000, Pavir.9KG159200, Pavir.9KG159300, Pavir.9KG159600, Pavir.9KG159900, Pavir.9KG160000, Pavir.9KG160300, Pavir.9KG161500, Pavir.9KG161600, Pavir.9KG161800, Pavir.9KG161900, Pavir.9KG162200, Pavir.9KG163000, Pavir.9KG163300, Pavir.9KG163700, Pavir.9KG164200, Pavir.9KG164400, Pavir.9KG165200, Pavir.9KG165800, Pavir.9KG166000, Pavir.9KG166100,
Pavir.9KG168100, Pavir.9KG168900, Pavir.9KG169800, Pavir.9KG170300, Pavir.9KG170600, Pavir.9KG171100, Pavir.9KG171300, Pavir.9KG171800, Pavir.9KG172000, Pavir.9KG172200, Pavir.9KG172600, Pavir.9KG172900, Pavir.9KG173100, Pavir.9KG173400, Pavir.9KG173700, Pavir.9KG174800, Pavir.9KG175000, Pavir.9KG176200, Pavir.9KG176300, Pavir.9KG176400, Pavir.9KG177300, Pavir.9KG177500, Pavir.9KG178300, Pavir.9KG178600, Pavir.9KG179900,
Pavir.9KG181000, Pavir.9KG181200, Pavir.9KG181300, Pavir.9KG181600, Pavir.9KG181700, Pavir.9KG182400, Pavir.9KG182700, Pavir.9KG183600, Pavir.9KG183700, Pavir.9KG184200, Pavir.9KG184600, Pavir.9KG184800, Pavir.9KG185200, Pavir.9KG185400, Pavir.9KG186800, Pavir.9KG187300, Pavir.9KG187600, Pavir.9KG187800, Pavir.9KG188800, Pavir.9KG189300, Pavir.9KG189400, Pavir.9KG189800, Pavir.9KG189900, Pavir.9KG190700, Pavir.9KG191000,
Pavir.9KG191200, Pavir.9KG192000, Pavir.9KG192200, Pavir.9KG192300, Pavir.9KG192400, Pavir.9KG192900, Pavir.9KG193000, Pavir.9KG193400, Pavir.9KG193500, Pavir.9KG193800, Pavir.9KG194000, Pavir.9KG194200, Pavir.9KG195000, Pavir.9KG195300, Pavir.9KG196300, Pavir.9KG196600, Pavir.9KG196800, Pavir.9KG196900, Pavir.9KG197200, Pavir.9KG197600, Pavir.9KG198000, Pavir.9KG198500, Pavir.9KG198600, Pavir.9KG198800, Pavir.9KG198900,
Pavir.9KG199400, Pavir.9KG199800, Pavir.9KG200500, Pavir.9KG200600, Pavir.9KG201400, Pavir.9KG201800, Pavir.9KG202700, Pavir.9KG203000, Pavir.9KG203300, Pavir.9KG203400, Pavir.9KG204500, Pavir.9KG205000, Pavir.9KG205100, Pavir.9KG205700, Pavir.9KG206100, Pavir.9KG206200, Pavir.9KG206500, Pavir.9KG207100, Pavir.9KG207200, Pavir.9KG207500, Pavir.9KG207700, Pavir.9KG208100, Pavir.9KG208300, Pavir.9KG208500, Pavir.9KG209200,
Pavir.9KG209400, Pavir.9KG209900, Pavir.9KG210000, Pavir.9KG210400, Pavir.9KG210700, Pavir.9KG211000, Pavir.9KG211300, Pavir.9KG211400, Pavir.9KG212300, Pavir.9KG213600, Pavir.9KG214200, Pavir.9KG214300, Pavir.9KG214700, Pavir.9KG214800, Pavir.9KG214900, Pavir.9KG215100, Pavir.9KG215200, Pavir.9KG215900, Pavir.9KG216000, Pavir.9KG216100, Pavir.9KG216200, Pavir.9KG216300, Pavir.9KG216900, Pavir.9KG217600, Pavir.9KG217700,
Pavir.9KG219200, Pavir.9KG220300, Pavir.9KG220600, Pavir.9KG220700, Pavir.9KG220800, Pavir.9KG221700, Pavir.9KG222100, Pavir.9KG222200, Pavir.9KG222300, Pavir.9KG222800, Pavir.9KG223700, Pavir.9KG225200, Pavir.9KG225300, Pavir.9KG225400, Pavir.9KG225900, Pavir.9KG226000, Pavir.9KG226200, Pavir.9KG227000, Pavir.9KG227100, Pavir.9KG227400, Pavir.9KG227500, Pavir.9KG227900, Pavir.9KG228600, Pavir.9KG228700, Pavir.9KG228800,
Pavir.9KG229300, Pavir.9KG229400, Pavir.9KG229500, Pavir.9KG230400, Pavir.9KG230500, Pavir.9KG231100, Pavir.9KG232300, Pavir.9KG232700, Pavir.9KG233000, Pavir.9KG233100, Pavir.9KG233600, Pavir.9KG233800, Pavir.9KG234000, Pavir.9KG234100, Pavir.9KG234300, Pavir.9KG234400, Pavir.9KG234600, Pavir.9KG235400, Pavir.9KG236000, Pavir.9KG236500, Pavir.9KG236700, Pavir.9KG237300, Pavir.9KG237800, Pavir.9KG239200, Pavir.9KG239400,
Pavir.9KG239800, Pavir.9KG240200, Pavir.9KG241400, Pavir.9KG242600, Pavir.9KG242700, Pavir.9KG243600, Pavir.9KG243900, Pavir.9KG244300, Pavir.9KG244400, Pavir.9KG244500, Pavir.9KG244600, Pavir.9KG245100, Pavir.9KG245500, Pavir.9KG245900, Pavir.9KG246100, Pavir.9KG246300, Pavir.9KG246500, Pavir.9KG246600, Pavir.9KG246800, Pavir.9KG246900, Pavir.9KG247700, Pavir.9KG247800, Pavir.9KG248000, Pavir.9KG248700, Pavir.9KG249600,
Pavir.9KG249800, Pavir.9KG250200, Pavir.9KG251300, Pavir.9KG251400, Pavir.9KG252000, Pavir.9KG252300, Pavir.9KG252500, Pavir.9KG252600, Pavir.9KG252700, Pavir.9KG252800, Pavir.9KG252900, Pavir.9KG253200, Pavir.9KG254000, Pavir.9KG254100, Pavir.9KG254800, Pavir.9KG255400, Pavir.9KG256500, Pavir.9KG259500, Pavir.9KG260000, Pavir.9KG260400, Pavir.9KG260800, Pavir.9KG262100, Pavir.9KG262200, Pavir.9KG263000, Pavir.9KG263600,
Pavir.9KG263800, Pavir.9KG264000, Pavir.9KG264200, Pavir.9KG264500, Pavir.9KG265100, Pavir.9KG266600, Pavir.9KG266800, Pavir.9KG267000, Pavir.9KG267100, Pavir.9KG267800, Pavir.9KG267900, Pavir.9KG268000, Pavir.9KG268200, Pavir.9KG268600, Pavir.9KG268800, Pavir.9KG269300, Pavir.9KG270600, Pavir.9KG270700, Pavir.9KG271100, Pavir.9KG271700, Pavir.9KG272500, Pavir.9KG272600, Pavir.9KG272700, Pavir.9KG272800, Pavir.9KG273700,
Pavir.9KG273900, Pavir.9KG274200, Pavir.9KG275000, Pavir.9KG275200, Pavir.9KG275500, Pavir.9KG275900, Pavir.9KG276600, Pavir.9KG276800, Pavir.9KG276900, Pavir.9KG277000, Pavir.9KG277100, Pavir.9KG277300, Pavir.9KG277700, Pavir.9KG278100, Pavir.9KG278400, Pavir.9KG279500, Pavir.9KG280100, Pavir.9KG281100, Pavir.9KG281200, Pavir.9KG281300, Pavir.9KG281400, Pavir.9KG281700, Pavir.9KG281800, Pavir.9KG282100, Pavir.9KG282400,
Pavir.9KG283400, Pavir.9KG284200, Pavir.9KG284600, Pavir.9KG284900, Pavir.9KG285000, Pavir.9KG285700, Pavir.9KG286700, Pavir.9KG286800, Pavir.9KG287100, Pavir.9KG287700, Pavir.9KG288700, Pavir.9KG289500, Pavir.9KG289700, Pavir.9KG290100, Pavir.9KG290600, Pavir.9KG290900, Pavir.9KG291000, Pavir.9KG291100, Pavir.9KG292700, Pavir.9KG293300, Pavir.9KG293600, Pavir.9KG293900, Pavir.9KG294300, Pavir.9KG295000, Pavir.9KG296800,
Pavir.9KG296900, Pavir.9KG297900, Pavir.9KG299000, Pavir.9KG299100, Pavir.9KG299900, Pavir.9KG300300, Pavir.9KG300700, Pavir.9KG300800, Pavir.9KG300900, Pavir.9KG302000, Pavir.9KG302100, Pavir.9KG302200, Pavir.9KG302300, Pavir.9KG302500, Pavir.9KG302700, Pavir.9KG302800, Pavir.9KG302900, Pavir.9KG303000, Pavir.9KG303100, Pavir.9KG303400, Pavir.9KG303700, Pavir.9KG305100, Pavir.9KG305800, Pavir.9KG306100, Pavir.9KG307200,
Pavir.9KG307600, Pavir.9KG307700, Pavir.9KG308000, Pavir.9KG308200, Pavir.9KG308300, Pavir.9KG308500, Pavir.9KG308600, Pavir.9KG309100, Pavir.9KG309900, Pavir.9KG310300, Pavir.9KG310500, Pavir.9KG311300, Pavir.9KG311400, Pavir.9KG312000, Pavir.9KG312300, Pavir.9KG312900, Pavir.9KG313600, Pavir.9KG314000, Pavir.9KG314800, Pavir.9KG314900, Pavir.9KG315000, Pavir.9KG315300, Pavir.9KG315400, Pavir.9KG315900, Pavir.9KG316100,
Pavir.9KG316200, Pavir.9KG316600, Pavir.9KG317200, Pavir.9KG317300, Pavir.9KG317900, Pavir.9KG318000, Pavir.9KG318100, Pavir.9KG318500, Pavir.9KG319600, Pavir.9KG320300, Pavir.9KG320500, Pavir.9KG320700, Pavir.9KG322400, Pavir.9KG322800, Pavir.9KG323100, Pavir.9KG323300, Pavir.9KG323500, Pavir.9KG324000, Pavir.9KG325400, Pavir.9KG326000, Pavir.9KG326400, Pavir.9KG327300, Pavir.9KG327400, Pavir.9KG327800, Pavir.9KG328300
